Phytohormone action > auxin > biosynthesis
Triticum dicoccoides, MapMan bin assignment (PLAZA 5.0)

Identifier: 11.2.1
Parent bin: Phytohormone action > auxin
Child terms with annotated genes: Phytohormone action > auxin > biosynthesis > indole-3-pyruvic acid (IPyA) pathway (47); Phytohormone action > auxin > biosynthesis > indole-3-acetamide (IAM) pathway (2)

Phytohormone action > auxin > biosynthesis > indole-3-pyruvic acid (IPyA) pathway (47):
- LOC119267093 (tryptophan aminotransferase-related protein 2-like)
- LOC119267632 (indole-3-pyruvate monooxygenase YUCCA4-like)
- LOC119268929 (indole-3-pyruvate monooxygenase YUCCA2-like)
- LOC119269591 (tryptophan aminotransferase-related protein 1-like)
- LOC119274926 (tryptophan aminotransferase-related protein 2-like)
- LOC119276889 (indole-3-pyruvate monooxygenase YUCCA2-like)
- LOC119276949 (tryptophan aminotransferase-related protein 2-like)
- LOC119281138 (indole-3-pyruvate monooxygenase YUCCA4-like)
- LOC119281355 (indole-3-pyruvate monooxygenase YUCCA1-like)
- LOC119289699 (probable indole-3-pyruvate monooxygenase YUCCA11)
- LOC119289707 (probable indole-3-pyruvate monooxygenase YUCCA10)
- LOC119306843 (probable indole-3-pyruvate monooxygenase YUCCA10)
- LOC119328059 (tryptophan aminotransferase-related protein 1-like)
- LOC119337108 (probable indole-3-pyruvate monooxygenase YUCCA10)
- LOC119341237 (tryptophan aminotransferase-related protein 2-like)
- LOC119352406 (probable indole-3-pyruvate monooxygenase YUCCA10)
- LOC119361695 (probable indole-3-pyruvate monooxygenase YUCCA9)
- TRIDC1AG014260
- TRIDC1BG019890
- TRIDC2AG001170
- TRIDC2AG078390
- TRIDC2AG078430
- TRIDC2BG081400
- TRIDC2BG086450
- TRIDC2BG086460
- TRIDC2BG086470
- TRIDC2BG086510
- TRIDC2BG087120
- TRIDC2BG087220
- TRIDC3AG034790
- TRIDC4AG003770
- TRIDC4AG049320
- TRIDC4AG061340
- TRIDC4AG061350
- TRIDC4AG061360
- TRIDC4AG062540
- TRIDC4BG048070
- TRIDC5AG015930
- TRIDC5AG034970
- TRIDC5BG017760
- TRIDC5BG036740
- TRIDC5BG083540
- TRIDC7AG008610
- TRIDC7AG008680
- TRIDC7AG008690
- TRIDC7AG008700
- TRIDC7AG008710

Phytohormone action > auxin > biosynthesis > indole-3-acetamide (IAM) pathway (2):
- TRIDC2AG082280
- TRIDC2BG091310
